Organism: Cucurbita moschata. Proteins placed by automatic annotation (unreviewed entries).

Member: chlorophyllase (EC 3.1.1.14). Genes: LOC111459924 (A0A6J1H5Z8)
  a chlorophyll + H2O = a chlorophyllide + phytol + H(+) [RHEA:19605]
Other members. Genes: LOC111437338 (A0A6J1ESJ1)

Pathway: chlorophyll degradation (porphyrin-containing compound metabolism) in Cucurbita moschata.
